L-arginine degradation via ADI pathway in Lentzea xinjiangensis

Class: Amino-acid degradation. Proteins placed by automatic annotation (unreviewed entries).

Sub-pathway: carbamoyl phosphate from L-arginine
Step 1 of 2: arginine deiminase (EC 3.5.3.6). Genes: arcA (SAMN05216188_10185, A0A1H8ZMK0)
  L-arginine + H2O = L-citrulline + NH4(+) [RHEA:19597]
